# Chromatin organisation > post-translational histone modification > histone methylation > lysine methylation > class-I histone methyltransferase activities > PRC2 histone methylation complex > associated protein factors > PRC2-VRN-interacting factor (VIN3/VEL)

Organism: Spirodela polyrhiza
Source: MapMan bin assignment (MapMan store resource 545)

Genes assigned to this bin (3):
- spipo11g0065300
- spipo0g0066400
- spipo28g0019200

Identifier: 12.3.1.1.2.1.2.2
Parent bin: Chromatin organisation > post-translational histone modification > histone methylation > lysine methylation > class-I histone methyltransferase activities > PRC2 histone methylation complex > associated protein factors
